Translation factors in Suttonella R2A3

Genome GCF_021513215.1 (Gammaproteobacteria); 11 of 21 orthologous groups present.

- TufA, Translation elongation factor EF-Tu, a GTPase (COG0050): L0B52_RS05240 (WP_235063691.1, 396 aa)
- Pth, Peptidyl-tRNA hydrolase (COG0193; EC 3.1.1.29): L0B52_RS06250 (WP_311195330.1, 200 aa)
- PrfA, Protein chain release factor RF1 (COG0216): L0B52_RS06210 (WP_260088244.1, 359 aa)
- Efp, Translation elongation factor P (EF-P)/translation initiation factor 5A (eIF-5A) (COG0231): L0B52_RS06260 (WP_235063875.1, 189 aa)
- Tsf, Translation elongation factor EF-Ts (COG0264): L0B52_RS00380 (WP_235064567.1, 293 aa)
- InfC, Translation initiation factor IF-3 (COG0290): L0B52_RS07635 (WP_235065481.1, 172 aa)
- InfA, Translation initiation factor IF-1 (COG0361): L0B52_RS03780 (WP_235065212.1, 72 aa)
- FusA, Translation elongation factor EF-G, a GTPase (COG0480): L0B52_RS05245 (WP_235063692.1, 698 aa), L0B52_RS05850 (WP_235065457.1, 106 aa), L0B52_RS05855 (WP_235063804.1, 609 aa)
- InfB, Translation initiation factor IF-2, a GTPase (COG0532): L0B52_RS01650 (WP_235064802.1, 870 aa)
- PrfB, Protein chain release factor PrfB (COG1186): L0B52_RS00455 (WP_235064580.1, 366 aa)
- PrfC, Peptide chain release factor RF-3 (COG4108): L0B52_RS07400 (WP_235064088.1, 528 aa)
Not found in this genome: SUI1 (COG0023), SUI2 (COG1093), GCD2 (COG1184), eRF1 (COG1503), GCD7 (COG1601), TIF6 (COG1976), EFB1 (COG2092), SelB (COG3276), TEF1 (COG5256), GCD11 (COG5257)
